S-adenosylmethioninamine biosynthesis in Nicotiana attenuata

Class: Amine and polyamine biosynthesis. Proteins placed by automatic annotation (unreviewed entries).

Sub-pathway: S-adenosylmethioninamine from S-adenosyl-L-methionine
Step 1 of 1: adenosylmethionine decarboxylase (EC 4.1.1.50). Genes: SAMDC_1 (A4A49_23731, A0A1J6I9R3), SAMDC4_0 (A4A49_21555, A0A1J6ITR7), SAMDC1_2 (A4A49_28174, A0A1J6IWA4), SAMDC_2 (A4A49_31954, A0A1J6KLN6), SAMDC1_0 (A4A49_21239, A0A1J6KU49), SAMDC4_1 (A4A49_07291, A0A314L206)
  S-adenosyl-L-methionine + H(+) = S-adenosyl 3-(methylsulfanyl)propylamine + CO2 [RHEA:15981]

Not placed at a step:
Other members. Genes: A4A49_31956 (A0A1J6KCI8), SAMDC_0 (A4A49_52355, A0A1J6KD49)
